# Sulfur relay system - Aerococcus urinaehominis
KEGG pathway auh04122
Organism: Aerococcus urinaehominis (Prokaryotes > Bacteria > Bacilli > Aerococcus)
Derived from the reference map by orthology, which does not show that the pathway is active here.
Class: Genetic Information Processing > Folding, sorting and degradation

Ubiquitin and ubiquitin-like proteins (Ubls) are signalling messengers that control many cellular functions, such as cell proliferation, apoptosis, and DNA repair. It is suggested that Ub-protein modification evolved from prokaryotic sulfurtransfer systems. Molybdenum cofactor (Moco) and thiamin are sulfur-containing cofactors whose biosynthesis includes a key sulfur transfer step that uses unique sulfur carrier proteins, MoaD and ThiS. Ubiquitin, MoaD, and ThiS are all structurally related proteins whose C-termini are activated through adenylation by homologous E1-like enzymes. s2T biosynthesis may share similar chemistry with Moco and thiamin synthesis. In Saccharomyces cerevisiae, Urm1 and Uba4 function as part of a ubl protein conjugation system, though they have sequence homology to bacterial sulfur-transfer enzymes and the ability to function in sulfur transfer.

Interactions and regulation (reference wiring, genes placed by orthology)
- Key: -> activation, -| inhibition, => induced expression, =| repressed expression, --- binding, -+- dissociation, ..> indirect effect, -/- lost interaction, ... state change.
- AWM75_06650 [iscS]/AWM75_07175 [iscS] -> AWM75_06655 [thiI]

Genes
- AWM75_06650: aminotransferase V [K04487; EC 2.8.1.7]
- AWM75_07175: cysteine desulfurase [K04487; EC 2.8.1.7]
- AWM75_07185: tRNA(5-methylaminomethyl-2-thiouridylate)-methyltransferase [K00566; EC 2.8.1.13]
- AWM75_06655: thiamine biosynthesis protein ThiI [K03151; EC 2.8.1.4]
